Leifsonia sp. 197AMF

Carbohydrate-active enzymes of this genome, by CAZy family (locus or protein name [GenBank protein]).
Taxonomy ID: 1798217
Lineage: cellular organisms; Bacteria; Bacillati; Actinomycetota; Actinomycetes; Micrococcales; Microbacteriaceae; Leifsonia; unclassified Leifsonia
Glycoside Hydrolases (GH) in 88 proteins; GlycosylTransferases (GT) in 46 proteins; Polysaccharide Lyases (PL) in 2 proteins; Carbohydrate Esterases (CE) in 5 proteins; Carbohydrate-Binding Modules (CBM) in 23 proteins

GH1 (5): SAMN04515690_0422 [SDH04033.1]; SAMN04515690_0630 [SDH08431.1]; SAMN04515690_3287 [SDH60875.1]; SAMN04515690_0610 [SDH08035.1]; SAMN04515690_3930 [SDH73732.1]
GH2 (4): SAMN04515690_3683 [SDH69125.1]; SAMN04515690_3285 [SDH60829.1]; SAMN04515690_3219 [SDH59514.1]; SAMN04515690_0034 [SDG96120.1]
GH3 (6): SAMN04515690_3021 [SDH55074.1]; SAMN04515690_0938 [SDH14270.1]; SAMN04515690_3619 [SDH67912.1]; SAMN04515690_0182 [SDG99264.1]; SAMN04515690_2101 [SDH33540.1]; SAMN04515690_1959 [SDH30690.1]
GH4 (2): SAMN04515690_4015 [SDH75418.1]; SAMN04515690_1404 [SDH23722.1]
GH5 (3): SAMN04515690_0569 [SDH07135.1]; SAMN04515690_2641 [SDH46304.1]; SAMN04515690_0614 [SDH08119.1]
GH6 (1): SAMN04515690_0408 [SDH03773.1]
GH9 (1): SAMN04515690_0890 [SDH13367.1]
GH13 (9): SAMN04515690_1332 [SDH22321.1]; SAMN04515690_0391 [SDH03370.1]; SAMN04515690_1828 [SDH30045.1]; SAMN04515690_0022 [SDG95881.1]; SAMN04515690_0719 [SDH10188.1]; SAMN04515690_1955 [SDH30674.1]; SAMN04515690_0498 [SDH05611.1]; SAMN04515690_0543 [SDH06540.1]; SAMN04515690_2246 [SDH37065.1]
GH15 (3): SAMN04515690_0386 [SDH03280.1]; SAMN04515690_1659 [SDH28458.1]; SAMN04515690_1673 [SDH28632.1]
GH16 (1): SAMN04515690_3730 [SDH70015.1]
GH18+CBM5+CBM5 (1): SAMN04515690_1290 [SDH21586.1]
GH20 (1): SAMN04515690_3000 [SDH54640.1]
GH26 (1): SAMN04515690_3689 [SDH69241.1]
GH27 (1): SAMN04515690_0766 [SDH11015.1]
GH29 (3): SAMN04515690_0755 [SDH10836.1]; SAMN04515690_0756 [SDH10858.1]; SAMN04515690_0447 [SDH04594.1]
GH31 (1): SAMN04515690_0952 [SDH14530.1]
GH32 (1): SAMN04515690_1301 [SDH21768.1]
GH35 (2): SAMN04515690_0454 [SDH04731.1]; SAMN04515690_3620 [SDH67935.1]
GH36 (2): SAMN04515690_0767 [SDH11031.1]; SAMN04515690_0714 [SDH10093.1]
GH38 (2): SAMN04515690_0008 [SDG95634.1]; SAMN04515690_0835 [SDH12324.1]
GH39 (1): SAMN04515690_0450 [SDH04651.1]
GH39+CBM35+CBM35 (1): SAMN04515690_2974 [SDH53999.1]
GH39+CBM35+CBM35+CBM35 (1): SAMN04515690_0713 [SDH10063.1]
GH42 (3): SAMN04515690_3274 [SDH60591.1]; SAMN04515690_0692 [SDH09636.1]; SAMN04515690_0688 [SDH09555.1]
GH43 (3): SAMN04515690_1544 [SDH26625.1]; β-D-galactofuranosidase (weak activity) (SAMN04515690_3677) [SDH69004.1]; SAMN04515690_3678 [SDH69024.1]
GH43+CBM91 (1): SAMN04515690_3273 [SDH60568.1]
GH51 (1): SAMN04515690_0068 [SDG96788.1]
GH63 (1): SAMN04515690_0671 [SDH09226.1]
GH78 (2): SAMN04515690_1322 [SDH22134.1]; SAMN04515690_3286 [SDH60851.1]
GH84 (1): SAMN04515690_0031 [SDG96065.1]
GH93+CBM13+CBM13 (1): SAMN04515690_3214 [SDH59416.1]
GH93+CBM35+CBM13 (1): SAMN04515690_0629 [SDH08411.1]
GH95 (1): SAMN04515690_0768 [SDH11055.1]
GH116 (1): SAMN04515690_3222 [SDH59568.1]
GH127 (1): SAMN04515690_0672 [SDH09248.1]
GH130 (3): SAMN04515690_0581 [SDH07407.1]; SAMN04515690_1663 [SDH28511.1]; SAMN04515690_1664 [SDH28525.1]
GH141+CBM108 (1): SAMN04515690_0426 [SDH04126.1]
GH172 (2): SAMN04515690_0739 [SDH10565.1]; SAMN04515690_3225 [SDH59632.1]
GH176 (1): SAMN04515690_3579 [SDH67146.1]
GH183 (1): SAMN04515690_3232 [SDH59753.1]
GH183+CBMnc (1): SAMN04515690_3227 [SDH59668.1]
GHnc (3): SAMN04515690_1300 [SDH21750.1]; SAMN04515690_0744 [SDH10657.1]; SAMN04515690_0007 [SDG95619.1]
GT1 (1): SAMN04515690_2754 [SDH48874.1]
GT2 (17): SAMN04515690_1211 [SDH20088.1]; SAMN04515690_1535 [SDH26445.1]; SAMN04515690_3643 [SDH68339.1]; SAMN04515690_1143 [SDH18616.1]; SAMN04515690_0312 [SDH01914.1]; SAMN04515690_1604 [SDH27621.1]; SAMN04515690_2175 [SDH35352.1]; SAMN04515690_3440 [SDH64318.1]; SAMN04515690_3866 [SDH72541.1]; SAMN04515690_1156 [SDH18930.1]; SAMN04515690_3690 [SDH69259.1]; SAMN04515690_0605 [SDH07932.1]; SAMN04515690_1157 [SDH18950.1]; SAMN04515690_3439 [SDH64302.1]; SAMN04515690_2077 [SDH32949.1]; SAMN04515690_1152 [SDH18836.1]; SAMN04515690_1289 [SDH21570.1]
GT2+GTnc (1): SAMN04515690_1151 [SDH18817.1]
GT4 (11): SAMN04515690_1139 [SDH18522.1]; SAMN04515690_3443 [SDH64382.1]; SAMN04515690_2244 [SDH37020.1]; SAMN04515690_3433 [SDH64181.1]; SAMN04515690_2761 [SDH49031.1]; SAMN04515690_2074 [SDH32905.1]; SAMN04515690_4009 [SDH75306.1]; SAMN04515690_2251 [SDH37170.1]; SAMN04515690_3438 [SDH64280.1]; SAMN04515690_1136 [SDH18455.1]; SAMN04515690_1102 [SDH17699.1]
GT20 (1): SAMN04515690_1682 [SDH28742.1]
GT28 (1): SAMN04515690_2494 [SDH42996.1]
GT35 (1): SAMN04515690_1829 [SDH30050.1]
GT39 (1): SAMN04515690_2772 [SDH49285.1]
GT51 (3): SAMN04515690_1378 [SDH23255.1]; SAMN04515690_1000 [SDH15450.1]; SAMN04515690_0501 [SDH05674.1]
GT83 (1): SAMN04515690_3428 [SDH64046.1]
GT94 (1): SAMN04515690_3442 [SDH64361.1]
GT119 (2): SAMN04515690_2495 [SDH43011.1]; SAMN04515690_0175 [SDG99131.1]
GTnc (4): SAMN04515690_1169 [SDH19197.1]; SAMN04515690_1357 [SDH22807.1]; SAMN04515690_1142 [SDH18592.1]; SAMN04515690_1606 [SDH27658.1]
PL8+CBM32+CBM32+CBM32+CBM5+CBM5+CBM5 (1): SAMN04515690_0582 [SDH07438.1]
PL33 (1): SAMN04515690_3828 [SDH71808.1]
CE7 (2): SAMN04515690_0765 (fragment) [SDH11000.1]; SAMN04515690_0943 [SDH14364.1]
CE9 (2): SAMN04515690_3010 [SDH54854.1]; SAMN04515690_3018 [SDH55008.1]
CE14 (1): SAMN04515690_2691 [SDH47340.1]
CBM13+CBM13 (1): SAMN04515690_0019 [SDG95829.1]
CBM13+CBM13+CBM47 (1): SAMN04515690_3464 [SDH64828.1]
CBM13+CBM13+CBM92 (1): SAMN04515690_2762 [SDH49064.1]
CBM32+CBM32+CBM32+GH5+CBM32 (1): SAMN04515690_0609 [SDH08013.1]
CBM48+GH13 (4): SAMN04515690_0388 [SDH03307.1]; SAMN04515690_1827 [SDH30039.1]; SAMN04515690_0390 [SDH03354.1]; SAMN04515690_1832 [SDH30067.1]
CBM50+CBM50+GH184 (1): SAMN04515690_2508 [SDH43265.1]
CBM92 (1): SAMN04515690_3713 [SDH69705.1]